Target: Tbl1x
Organism: Mus musculus (translated from human by orthology)
Identifier: Q9QXE7
Protein name: F-box-like/WD repeat-containing protein TBL1X

Regulation collected from pathway and interaction resources:
- Ar (Androgen receptor) regulates transcription of Tbl1x [HTRIdb; PMID 20610535]
- Foxp3 (Forkhead box protein P3) regulates transcription of Tbl1x [HTRIdb; PMID 20554955]
- Binding partners, no direction known: Apc2 [KEGG, Wang]; Gps2 [DIP, HINT, HPRD, IntAct; PMID 21240272, 11931768, 26070566, 33961781]; Hdac3 [HINT, HPRD; PMID 10809664, 12628926, 16980585, 21258344, 23752268, 28348241, 35271311, 10944117, 11931768]; Ncor1 [HINT, HPRD, SPIKE; PMID 10809664, 10944117, 11931768, 12628926, 16713569]; Ncor2 [DIP, HINT, HPRD, IntAct; PMID 21240272, 10809664]; Siah1a [SPIKE; PMID 11389839, 16713569]; Skp1 [HPRD, KEGG; PMID 11389839]; Tbl1x [DIP, HINT; PMID 21240272, 16258276]; Tbl1xr1 [HINT, HPRD; PMID 18202150, 21258344, 15601853]